# Lipid metabolism > lipid degradation > fatty acid degradation > alpha-oxidation

Organism: Actinidia chinensis
Source: MapMan bin assignment (PLAZA 5.0)

Lipid metabolism > lipid degradation > fatty acid degradation > alpha-oxidation > alpha dioxygenase (1):
- Actinidia36069

Identifier: 5.7.3.4
Parent bin: Lipid metabolism > lipid degradation > fatty acid degradation
Child terms with annotated genes: Lipid metabolism > lipid degradation > fatty acid degradation > alpha-oxidation > alpha dioxygenase (1)
